A KEGG organism pathway
Organism: Ornithorhynchus anatinus (platypus) (Eukaryotes > Animals > Mammals > Monotremata) (part 2 of 2)
Projected from a reference pathway through KEGG orthologs, so not all of it need apply to this organism.

Genes:
- WIPI2 (100082003): WD repeat domain phosphoinositide-interacting protein 2 [K17908]
- APC (100082114): adenomatous polyposis coli [K02085]
- NDUFA11 (100082311): NADH dehydrogenase [ubiquinone] 1 alpha subcomplex subunit 11-like [K03956]
- TRPC3 (100082395): short transient receptor potential channel 3 [K04966]
- PSMA4 (100082413): proteasome subunit alpha type-4-like [K02728; EC 3.4.25.1]
- PSMB1 (100082504): proteasome subunit beta type-1-like [K02732; EC 3.4.25.1]
- MAPK10 (100082590): uncharacterized LOC100082590 [K04440; EC 2.7.11.24]
- CACNA1C (100082618): voltage-dependent L-type calcium channel subunit alpha-1C [K04850]
- SPG11 (100082624): spatacsin isoform X1 [K19026]
- NDUFS3 (100082649): NADH dehydrogenase [ubiquinone] iron-sulfur protein 3 [K03936; EC 7.1.1.2]
- GRIN1 (100082705): glutamate [NMDA] receptor subunit zeta-1-like [K05208]
- MAP1LC3B (100082738): microtubule-associated proteins 1A/1B light chain 3B [K10435]
- CASP7 (100082745): caspase-7-like [K04397; EC 3.4.22.60]
- RAB1A (100082751): ras-related protein Rab-1A isoform X1 [K07874]
- UQCR11 (100082774): ubiquinol-cytochrome c reductase, complex III subunit XI [K00420]
- CASP8 (100082949): caspase-8-like [K04398; EC 3.4.22.61]
- UBE2J1 (100082953): ubiquitin-conjugating enzyme E2 J1-like [K10578; EC 2.3.2.23]
- CYBB (100082988): cytochrome b-245 heavy chain-like [K08008, K21421; EC 1.-.-.-]
- SDHA (100083131): succinate dehydrogenase [ubiquinone] flavoprotein subunit [K00234; EC 1.3.5.1]
- ATP5PO (100083165): ATP synthase subunit O [K02137]
- IL6 (100083298): interleukin-6-like [K05405]
- 100083380: dynein heavy chain 11, axonemal [K10408]
- DNAH17 (100083396): LOW QUALITY PROTEIN: dynein heavy chain 17, axonemal [K10408]
- 100083401: dynein heavy chain 5, axonemal-like isoform X1 [K10408]
- WDR41 (100083483): WD repeat-containing protein 41 [K23610]
- CALM2 (100083509): calmodulin-2 [K02183]
- PPP3R1 (100083665): calcineurin subunit B type 1-like [K06268]
- ATXN3 (100083794): ataxin-3-like [K11863; EC 3.4.22.-]
- NFKB1 (100083819): nuclear factor NF-kappa-B p105 subunit-like [K02580]
- UBE2G2 (100083857): ubiquitin-conjugating enzyme E2 G2-like [K04555; EC 2.3.2.23]
- NDUFB5 (100083885): NADH dehydrogenase [ubiquinone] 1 beta subcomplex subunit 5 [K03961]
- PPP3CA (100083890): protein phosphatase 3, catalytic subunit, alpha isozyme [K04348; EC 3.1.3.16]
- BECN1 (100083983): beclin-1-like [K08334]
- CHRM3 (100084007): muscarinic acetylcholine receptor M3-like [K04131]
- CDK5R1 (100084018): cyclin-dependent kinase 5 activator 1 [K11716]
- RAB39B (100084248): ras-related protein Rab-39B [K07925]
- PLCB4 (100084272): 1-phosphatidylinositol 4,5-bisphosphate phosphodiesterase beta-4 isoform X1 [K05858; EC 3.1.4.11]
- RYR2 (100084273): ryanodine receptor 2-like [K04962]
- ARAF (100084423): serine/threonine-protein kinase A-Raf-like [K08845; EC 2.7.11.1]
- NDUFB8 (100084515): NADH dehydrogenase [ubiquinone] 1 beta subcomplex subunit 8 [K03964]
- ATP5MC3 (100084526): ATP synthase lipid-binding protein [K02128]
- GRIN2D (100084653): glutamate receptor ionotropic, NMDA 2D [K05212]
- CHMP2B (100084750): uncharacterized LOC100084750 [K12192]
- DNAI1 (100084774): dynein intermediate chain 1, axonemal [K10409]
- NDUFS1 (100085312): NADH-ubiquinone oxidoreductase 75 kDa subunit [K03934; EC 7.1.1.2]
- OPTN (100085347): optineurin isoform X1 [K19946]
- NDUFA9 (100085363): NADH dehydrogenase [ubiquinone] 1 alpha subcomplex subunit 9 [K03953]
- WNT8A (100085370): protein Wnt-8a [K00714]
- KRAS (100085430): GTPase KRas-like [K07827]
- PRKCG (100085442): protein kinase C gamma type [K19663; EC 2.7.11.13]
- MAPK1 (100085480): mitogen-activated protein kinase 1-like [K04371; EC 2.7.11.24]
- TNF (100085643): tumor necrosis factor-like [K03156]
- TOMM40L (100085676): mitochondrial import receptor subunit TOM40B [K11518]
- TNFRSF1A (100085735): tumor necrosis factor receptor superfamily member 1A isoform X1 [K03158]
- ATP5PD (100085769): ATP synthase subunit d [K02138]
- 100085791: cytochrome c oxidase subunit 7c [K02272]
- WNT5B (100085809): protein Wnt-5b-like [K00444]
- CALML4 (100085837): calmodulin-like protein 4 isoform X1 [K02183]
- 100085942: tubulin alpha-4A chain [K07374]
- FZD3 (100086058): frizzled family receptor 3 [K02329]
- CHRM1 (100086064): muscarinic acetylcholine receptor M1-like [K04129]
- PTGS2 (100086096): prostaglandin G/H synthase 2-like [K11987; EC 1.14.99.1]
- ATP2A3 (100086258): LOW QUALITY PROTEIN: sarcoplasmic/endoplasmic reticulum calcium ATPase 3 [K05853; EC 7.2.2.10]
- BRAF (100086380): serine/threonine-protein kinase B-raf-like [K04365; EC 2.7.11.1]
- NDUFB2 (100086429): NADH dehydrogenase [ubiquinone] 1 beta subcomplex subunit 2 [K03958]
- PSMA5 (100086434): proteasome subunit alpha type-5-like [K02729; EC 3.4.25.1]
- MAPK3 (100086487): mitogen-activated protein kinase 3 [K04371; EC 2.7.11.24]
- PLCB2 (100086536): 1-phosphatidylinositol 4,5-bisphosphate phosphodiesterase beta-2 [K05858; EC 3.1.4.11]
- PRNP (100086593): major prion protein isoform X1 [K05634]
- ACTR10 (100086662): actin-related protein 10 [K16576]
- PSMA3 (100086673): proteasome subunit alpha type-3-like [K02727; EC 3.4.25.1]
- NDUFA6 (100086818): NADH dehydrogenase [ubiquinone] 1 alpha subcomplex subunit 6-like [K03950]
- TUBB4A (100086969): tubulin beta-4A chain [K07375]
- GPX2 (100087034): glutathione peroxidase 2 [K00432; EC 1.11.1.9]
- NEFH (100087063): neurofilament heavy polypeptide [K04574]
- CASP3 (100087105): caspase-3-like [K02187; EC 3.4.22.56]
- WNT2B (100087253): protein Wnt-2b-like [K00182]
- SLC25A4 (100087351): ADP/ATP translocase 1 [K05863]
- PSMB3 (100087357): proteasome subunit beta type-3-like [K02735; EC 3.4.25.1]
- ATG13 (100087432): autophagy-related protein 13 isoform X1 [K08331]
- PPP3CC (100087467): protein phosphatase 3, catalytic subunit, gamma isozyme [K04348; EC 3.1.3.16]
- CHRNA7 (100087588): neuronal acetylcholine receptor subunit alpha-7-like [K04809]
- ATP5F1B (100087676): ATP synthase subunit beta, mitochondrial [K02133; EC 7.1.2.2]
- FUS (100087740): RNA-binding protein FUS isoform X1 [K13098]
- 100087835: caspase-8-like [K04398; EC 3.4.22.61]
- MAP2K2 (100087942): dual specificity mitogen-activated protein kinase kinase 2-like [K04369; EC 2.7.12.2]
- PSMC1 (100088021): 26S protease regulatory subunit 4-like [K03062]
- MAPT (100088033): microtubule-associated protein tau-like [K04380]
- ALS2 (100088146): alsin isoform X1 [K04575]
- 100088515: tubulin alpha-3 chain [K07374]
- NDUFA2 (100088525): NADH dehydrogenase [ubiquinone] 1 alpha subcomplex subunit 2-like [K03946]
- BID (100088569): uncharacterized LOC100088569 [K04726]
- ITPR3 (100088770): inositol 1,4,5-trisphosphate receptor type 3 [K04960]
- KIF5C (100088788): kinesin heavy chain [K10396; EC 5.6.1.3]
- PSMC4 (100088836): 26S protease regulatory subunit 6B-like [K03063]
- WNT5A (100088897): protein Wnt-5a [K00444]
- 100088910: wingless-type MMTV integration site family, member 7 [K00572]
- 100088975: cytochrome b-c1 complex subunit 9-like [K00419]
- RYR3 (100089020): ryanodine receptor 3 [K04963]
- 100089037: uncharacterized LOC100089037 [K02267]
- TUBB6 (100089091): tubulin beta-5 chain-like [K07375]
- IFT57 (100089127): intraflagellar transport protein 57 homolog [K04638]
- 100089249: LOW QUALITY PROTEIN: dynein heavy chain 9, axonemal-like [K10408]
- NDUFB3 (100089265): NADH dehydrogenase [ubiquinone] 1 beta subcomplex subunit 3-like [K03959]
- SDHC (100089418): succinate dehydrogenase cytochrome b560 subunit [K00236]
- NDUFB4 (100089450): NADH dehydrogenase [ubiquinone] 1 beta subcomplex subunit 4-like [K03960]
- CAMK2G (100089453): calcium/calmodulin-dependent protein kinase type II subunit gamma-like [K04515; EC 2.7.11.17]
- RAF1 (100089456): RAF proto-oncogene serine/threonine-protein kinase-like [K04366; EC 2.7.11.1]
- FZD5 (100089547): frizzled-5-like [K02375]
- MAP2K7 (100089737): dual specificity mitogen-activated protein kinase kinase 7 isoform X3 [K04431; EC 2.7.12.2]
- WNT6 (100089786): protein Wnt-6 [K00445]
- COXFA4 (100089801): NADH dehydrogenase [ubiquinone] 1 alpha subcomplex subunit 4-like [K03948]
- PINK1 (100089816): serine/threonine-protein kinase PINK1, mitochondrial [K05688; EC 2.7.11.1]
- DVL2 (100089867): segment polarity protein dishevelled homolog DVL-2 [K02353]
- ATF4 (100089902): cyclic AMP-dependent transcription factor ATF-4-like [K04374]
- CAMK2B (100089905): calcium/calmodulin-dependent protein kinase type II subunit beta isoform X1 [K04515; EC 2.7.11.17]
- MFN2 (100089939): mitofusin-2 isoform X1 [K06030; EC 3.6.5.-]
- PSMB5 (100089973): proteasome subunit beta type-5-like [K02737; EC 3.4.25.1]
- DNAH5 (100089977): dynein heavy chain 5, axonemal [K10408]
- HIP1 (100089983): huntingtin-interacting protein 1 isoform X1 [K04559]
- AGER (100090019): advanced glycosylation end product-specific receptor [K19722]
- GPX7 (100090031): glutathione peroxidase 7-like [K00432; EC 1.11.1.9]
- ATP5MC2 (100090032): ATP synthase F(0) complex subunit C2, mitochondrial [K02128]
- WNT3A (100090103): LOW QUALITY PROTEIN: protein Wnt-3a [K00312]
- ZFYVE1 (100090119): zinc finger FYVE domain-containing protein 1 isoform X1 [K17603]
- ATXN2L (100090123): ataxin-2-like protein isoform X4 [K23625]
- 100090166: casein kinase I isoform epsilon-like [K08960; EC 2.7.11.1]
- ATP5F1D (100090214): ATP synthase subunit delta [K02134]
- DNAL4 (100090273): dynein light chain 4, axonemal isoform X1 [K10412]
- APP (100090292): amyloid beta A4 protein-like [K04520]
- GRIN2B (100090612): glutamate [NMDA] receptor subunit epsilon-2-like [K05210]
- WNT10A (100090678): protein Wnt-10a-like [K01357]
- FZD2 (100090775): frizzled-2-like [K02235]
- DNAL1 (100091068): dynein light chain 1, axonemal isoform X1 [K10411]
- PSEN1 (100091250): presenilin-1-like [K04505; EC 3.4.23.-]
- ACTR1B (100091258): beta-centractin isoform X1 [K16575]
- 100091270: cytochrome c oxidase subunit 5B [K02265]
- MAPK11 (100091330): mitogen-activated protein kinase 11-like [K04441; EC 2.7.11.24]
- SPTBN2 (100091346): spectrin beta chain, non-erythrocytic 2 isoform X1 [K23932]
- VCP (100091585): transitional endoplasmic reticulum ATPase-like [K13525]
- GPX8 (100091665): probable glutathione peroxidase 8 isoform X2 [K00432; EC 1.11.1.9]
- PSMB4 (100091687): proteasome subunit beta type-4-like [K02736; EC 3.4.25.1]
- WNT11 (100091700): protein Wnt-11-like [K01384]
- FZD10 (100091844): frizzled family receptor 10 [K02842]
- CDK5 (100091902): cyclin-dependent-like kinase 5 isoform X1 [K02090; EC 2.7.11.22]
- ATF6 (100091907): activating transcription factor 6 [K09054]
- DVL3 (100091980): segment polarity protein dishevelled homolog DVL-3-like [K02353]
- COX7A2L (100091985): cytochrome c oxidase subunit 7A-related protein [K02270]
- NDUFC1 (100092030): NADH dehydrogenase [ubiquinone] 1 subunit C1 [K03967]
- GSK3B (100092089): glycogen synthase kinase-3 beta-like [K03083; EC 2.7.11.26]
- RAB8A (100092137): ras-related protein Rab-8A-like [K07901]
- MAPK14 (100092264): mitogen-activated protein kinase 14 isoform X1 [K04441; EC 2.7.11.24]
- CASP9 (100092345): caspase-9-like [K04399; EC 3.4.22.62]
- UBA7 (100092397): ubiquitin-like modifier activating enzyme 7 [K10698; EC 6.2.1.45]
- MAP3K10 (100092507): mitogen-activated protein kinase kinase kinase 10 [K04418; EC 2.7.11.25]
- CAPN11 (100092537): calpain-11 [K01367; EC 3.4.22.52]
- ATP2A1 (100092580): sarcoplasmic/endoplasmic reticulum calcium ATPase 1 isoform X1 [K05853; EC 7.2.2.10]
- UBE2G1 (100092686): ubiquitin-conjugating enzyme E2 G1-like [K10575; EC 2.3.2.23]
- PSMD13 (100092761): 26S proteasome non-ATPase regulatory subunit 13-like [K03039]
- DCTN6 (100092836): dynactin subunit 6-like [K10428]
- NDUFV1 (100092852): NADH dehydrogenase [ubiquinone] flavoprotein 1 [K03942; EC 7.1.1.2]
- PSMD6 (100092874): 26S proteasome non-ATPase regulatory subunit 6-like [K03037]
- MAPK12 (100093026): mitogen-activated protein kinase 12-like [K04441; EC 2.7.11.24]
- ULK1 (100093196): unc-51-like kinase 1 (C. elegans) [K08269, K21357; EC 2.7.11.1, 2.7.11.1]
- NOS1 (100093259): LOW QUALITY PROTEIN: nitric oxide synthase, brain [K13240; EC 1.14.13.39]
- PSMC6 (100093302): 26S protease regulatory subunit 10B-like [K03064]
- DKK4 (100093417): dickkopf-related protein 4-like [K02165]
- SEM1 (100093442): 26S proteasome complex subunit DSS1-like [K10881]
- CACNA1S (100093447): voltage-dependent L-type calcium channel subunit alpha-1S-like [K04857]
- AXIN1 (100093450): axin-1-like [K02157]
- PSMA1 (100093532): proteasome subunit alpha type-1-like [K02725; EC 3.4.25.1]
- AMBRA1 (100093574): LOW QUALITY PROTEIN: activating molecule in BECN1-regulated autophagy protein 1 [K17985]
- WNT7B (100093588): protein Wnt-7b [K00572]
- CAPN1 (100680746): calpain-1 catalytic subunit [K01367; EC 3.4.22.52]
- ATP5F1C (100680772): ATP synthase subunit gamma [K02136]
- NDUFB6 (100680990): NADH dehydrogenase [ubiquinone] 1 beta subcomplex subunit 6-like [K03962]
- 100681066: TNF receptor-associated factor 2-like [K03173; EC 2.3.2.27]
- ATG14 (100681077): beclin 1-associated autophagy-related key regulator [K17889]
- HSPA5 (100681083): 78 kDa glucose-regulated protein-like [K09490; EC 5.6.1.10]
- CACNA1B (100681261): calcium channel, voltage-dependent, N type, alpha 1B subunit [K04849]
- ATG2A (100681456): autophagy-related protein 2 homolog A isoform X1 [K17906]
- DVL1 (100681615): segment polarity protein dishevelled homolog DVL-1 isoform X1 [K02353]
- GRIN2C (100681823): LOW QUALITY PROTEIN: glutamate receptor ionotropic, NMDA 2C [K05211]
- TRAF2 (100681935): TNF receptor-associated factor 2 isoform X1 [K03173; EC 2.3.2.27]
- RYR1 (100681936): ryanodine receptor 1 [K04961]
- APC2 (100682203): adenomatous polyposis coli protein 2 [K02085]
- NDUFA13 (100682250): NADH dehydrogenase [ubiquinone] 1 alpha subcomplex subunit 13 [K11353]
- ITPR2 (103164954): inositol 1,4,5-trisphosphate receptor type 2 [K04959]
- FAS (103165091): tumor necrosis factor receptor superfamily member 6 isoform X1 [K04390]
- 103165286: interleukin 1 beta [K04519]
- 103165382: calmodulin-A-like [K02183]
- TOMM40 (103165965): mitochondrial import receptor subunit TOM40 homolog [K11518]
- TNFRSF1B (103166118): tumor necrosis factor receptor superfamily member 1B isoform X1 [K05141]
- DCTN1 (103166161): dynactin subunit 1 isoform X1 [K04648]
- PSMD11 (103166362): 26S proteasome non-ATPase regulatory subunit 11 [K03036]
- KIF5A (103166538): kinesin heavy chain isoform X1 [K10396; EC 5.6.1.3]
- DNAH2 (103167043): LOW QUALITY PROTEIN: dynein heavy chain 2, axonemal [K10408]
- NDUFB1 (103167180): NADH dehydrogenase [ubiquinone] 1 beta subcomplex subunit 1 [K03957]
- DDIT3 (103167225): DNA damage-inducible transcript 3 protein [K04452]
- PDYN (103167988): proenkephalin-B isoform X1 [K15840]
- STX1A (103169086): LOW QUALITY PROTEIN: syntaxin-1A [K04560]
- HTT (103169301): LOW QUALITY PROTEIN: huntingtin [K04533]
- PRPH (103169832): LOW QUALITY PROTEIN: peripherin [K07607]
- NDUFA3 (103169972): NADH dehydrogenase [ubiquinone] 1 alpha subcomplex subunit 3 [K03947]
- ATXN1 (103170056): ataxin-1 [K23616]
- NDUFA7 (103171189): NADH dehydrogenase [ubiquinone] 1 alpha subcomplex subunit 7 [K03951]
- TUBB (107546818): tubulin beta chain [K07375]
- BCL2L1 (107546921): bcl-2-like protein 1 [K04570]
- 107546954: ubiquinol-cytochrome c reductase cytochrome c1 subunit [K00413]
- WNT10B (107547159): protein Wnt-10b [K01357]
- 114805389: tubulin beta-2A chain isoform X2 [K07375]
- 114805411: tubulin beta-2B chain [K07375]
- 114805804: NADH dehydrogenase (ubiquinone) 1 subunit C2 [K03968]
- 114806037: cytochrome c oxidase subunit 4 [K02263]
- UBE2L3 (114806081): ubiquitin-conjugating enzyme E2 L3 [K04552; EC 2.3.2.23]
- SEPTIN5 (114806141): septin-5 isoform X1 [K04557]
- DAXX (114807616): death domain-associated protein 6 [K02308]
- BCL2 (114807635): apoptosis regulator Bcl-2 [K02161]
- NDUFS2 (114807989): NADH dehydrogenase [ubiquinone] iron-sulfur protein 2, mitochondrial [K03935; EC 7.1.1.2]
- PSMB6 (114808032): proteasome subunit beta type-6 [K02738; EC 3.4.25.1]
- CSNK2B (114808033): casein kinase II subunit beta isoform X1 [K03115]
- 114809040: cytochrome c oxidase subunit 6a [K02266]
- 114809154: cytochrome c oxidase subunit 6a [K02266]
- PRKN (114809162): E3 ubiquitin-protein ligase parkin [K04556; EC 2.3.2.31]
- DCTN3 (114809980): dynactin subunit 3 [K10425]
- CCS (114809982): copper chaperone for superoxide dismutase [K04569]
- HRAS (114809992): GTPase HRas [K02833]
- NDUFS8 (114809999): NADH dehydrogenase [ubiquinone] iron-sulfur protein 8, mitochondrial [K03941; EC 7.1.1.2]
- SIGMAR1 (114810011): sigma non-opioid intracellular receptor 1 [K20719]
- BAD (114810030): bcl2-associated agonist of cell death [K02158]
- KLC2 (114810131): kinesin light chain 2 [K10407]
- 114810222: frequently rearranged in advanced T-cell lymphomas 2 [K03096]
- HTRA2 (114811155): serine protease HTRA2, mitochondrial [K08669; EC 3.4.21.108]
- TUBA4A (114811984): tubulin alpha-4A chain [K07374]
- 114811991: cytochrome c oxidase subunit 7a [K02270]
- KLC3 (114812115): kinesin light chain 3 [K10407]
- CALM3 (114812128): calmodulin-3 [K02183]
- NDUFB11 (114812795): NADH dehydrogenase [ubiquinone] 1 beta subcomplex subunit 11, mitochondrial [K11351]
- SLC25A31 (114812883): ADP/ATP translocase 4 [K05863]
- NDUFB7 (114813135): NADH dehydrogenase [ubiquinone] 1 beta subcomplex subunit 7 [K03963]
- BAK1 (114813317): bcl-2 homologous antagonist/killer isoform X1 [K14021]
- FZD1 (114813907): frizzled-1 [K02432]
- WNT1 (114814562): proto-oncogene Wnt-1 [K03209]
- BAX (114814649): apoptosis regulator BAX isoform X1 [K02159]
- COXFA4L2 (114814719): NADH dehydrogenase [ubiquinone] 1 alpha subcomplex subunit 4-like 2 [K03948]
- DCTN2 (114814741): dynactin subunit 2 isoform X1 [K10424]
- ATG101 (114814763): autophagy-related protein 101 [K19730]
- ATP5MC1 (114814979): ATP synthase F(0) complex subunit C1, mitochondrial [K02128]
- PSMC5 (114815139): 26S proteasome regulatory subunit 8 [K03066]
- SDHD (114815211): succinate dehydrogenase [ubiquinone] cytochrome b small subunit, mitochondrial isoform X1 [K00237]
- UCHL1 (114815493): ubiquitin carboxyl-terminal hydrolase isozyme L1 [K05611; EC 3.4.19.12]
- CHRM5 (114815970): muscarinic acetylcholine receptor M5 [K04129]
- FZD8 (114816216): frizzled-8 [K02375]
- CALML3 (114816270): calmodulin-like protein 3 [K02183]
- MAP1LC3A (114816899): microtubule-associated proteins 1A/1B light chain 3A [K10435]
- ATP5PF (114817674): ATP synthase-coupling factor 6, mitochondrial [K02131]
- 114817891: caspase-7-like [K04397; EC 3.4.22.60]
- SOD1 (114817987): superoxide dismutase [Cu-Zn] [K04565; EC 1.15.1.1]
- 114818207: ubiquinol-cytochrome c reductase subunit 6 [K00416]
- ND4L (808698): NADH dehydrogenase subunit 4L [K03882; EC 7.1.1.2]
- ND4 (808699): NADH dehydrogenase subunit 4 [K03881; EC 7.1.1.2]
- ND2 (808700): NADH dehydrogenase subunit 2 [K03879; EC 7.1.1.2]
- ND5 (808701): NADH dehydrogenase subunit 5 [K03883; EC 7.1.1.2]
- ATP8 (808702): ATP synthase F0 subunit 8 [K02125]
- CYTB (808703): cytochrome b [K00412]
- COX1 (808704): cytochrome c oxidase subunit I [K02256; EC 7.1.1.9]
- ATP6 (808705): ATP synthase F0 subunit 6 [K02126]
- ND6 (808706): NADH dehydrogenase subunit 6 [K03884; EC 7.1.1.2]
- COX3 (808707): cytochrome c oxidase subunit III [K02262]
- ND1 (808708): NADH dehydrogenase subunit 1 [K03878; EC 7.1.1.2]
- COX2 (808709): cytochrome c oxidase subunit II [K02261]
- ND3 (808710): NADH dehydrogenase subunit 3 [K03880; EC 7.1.1.2]

Compounds on the reference map, across all species:
H2O; ATP; ADP; Orthophosphate; Peptide; Diphosphate; Protein; AMP; L-Glutamate; Hydrogen peroxide; L-Arginine; Copper; Calcium cation; Diacylglycerol; Nitric oxide; Superoxide; D-myo-Inositol 1,4,5-trisphosphate; Sodium cation; Acetylcholine; 1-Phosphatidyl-1D-myo-inositol 3-phosphate; 1-Methyl-4-phenyl-1,2,3,6-tetrahydropyridine; Rotenone; 1-Methyl-4-phenylpyridinium; Maneb; Amyloid beta protein 40; Amyloid beta protein 42; Hydroxyl radical; Peroxynitrite; [Protein]-N(epsilon)-(carboxymethyl)lysine; [Protein]-N(epsilon)-(carboxyethyl)lysine; [Protein]-pyrraline; [Protein]-pentosidine

The pathway described above: Pathways of neurodegeneration - multiple diseases - Ornithorhynchus anatinus (platypus)
KEGG pathway oaa05022

Related pathways:
- Oxidative phosphorylation; Proteasome; Calcium signaling pathway; Ubiquitin mediated proteolysis; Mitophagy - animal; Autophagy - animal; Protein processing in endoplasmic reticulum; Lysosome; Apoptosis; Wnt signaling pathway; Glutamatergic synapse; AGE-RAGE signaling pathway in diabetic complications
